Organism: Kalanchoe laxiflora
Source: PlantRegMap (part 2 of 3)
Method: promoter scan with the factor's binding motif, no further support

Genes with the motif in their promoter, continued:
Kaladp0099s0005, Kaladp0067s0196, Kaladp0032s0266, Kaladp0095s0390, Kaladp0068s0189, Kaladp0034s0213, Kaladp0878s0029, Kaladp0071s0147, Kaladp0041s0052, Kaladp0008s0828, Kaladp0026s0121, Kaladp0081s0283, Kaladp0081s0159, Kaladp0024s0024, Kaladp0018s0126, Kaladp0772s0001, Kaladp0050s0111, Kaladp1144s0006, Kaladp0032s0274, Kaladp0053s0646, Kaladp0067s0054, Kaladp0071s0037, Kaladp0036s0203, Kaladp0079s0161, Kaladp0034s0066,
Kaladp0024s0617, Kaladp0028s0100, Kaladp0096s0135, Kaladp0048s0940, Kaladp0018s0212, Kaladp0095s0609, Kaladp0015s0144, Kaladp0037s0251, Kaladp0095s0283, Kaladp0019s0132, Kaladp0009s0014, Kaladp0016s0252, Kaladp0975s0001, Kaladp0011s0828, Kaladp0008s0088, Kaladp0058s0480, Kaladp0006s0005, Kaladp0032s0143, Kaladp0040s0650, Kaladp0769s0002, Kaladp0047s0093, Kaladp0095s0092, Kaladp0101s0025, Kaladp0756s0006, Kaladp0042s0314,
Kaladp0024s0077, Kaladp0092s0169, Kaladp0039s0543, Kaladp0039s0665, Kaladp0039s0125, Kaladp0561s0002, Kaladp0011s0483, Kaladp0095s0093, Kaladp0374s0002, Kaladp0010s0146, Kaladp0039s0421, Kaladp0055s0048, Kaladp1314s0019, Kaladp0058s0050, Kaladp0101s0070, Kaladp0039s0592, Kaladp0028s0055, Kaladp0049s0060, Kaladp0058s0328, Kaladp0472s0021, Kaladp0058s0437, Kaladp0089s0059, Kaladp0020s0043, Kaladp0607s0034, Kaladp0059s0240,
Kaladp0096s0064, Kaladp0004s0004, Kaladp0094s0078, Kaladp0033s0127, Kaladp0001s0165, Kaladp0029s0153, Kaladp0008s0001, Kaladp0053s0655, Kaladp0013s0021, Kaladp0050s0349, Kaladp0011s0442, Kaladp0039s0385, Kaladp0332s0003, Kaladp0022s0019, Kaladp0607s0030, Kaladp0022s0230, Kaladp0921s0021, Kaladp0016s0002, Kaladp0042s0302, Kaladp0011s0953, Kaladp0064s0144, Kaladp0091s0119, Kaladp0045s0333, Kaladp0577s0013, Kaladp0008s0803,
Kaladp0011s1191, Kaladp0011s0579, Kaladp0010s0082, Kaladp0009s0018, Kaladp0073s0014, Kaladp0008s0797, Kaladp0278s0008, Kaladp0020s0128, Kaladp0090s0013, Kaladp0018s0104, Kaladp0008s0207, Kaladp1013s0001, Kaladp0073s0122, Kaladp1318s0001, Kaladp0011s1004, Kaladp0091s0001, Kaladp0095s0642, Kaladp0053s0208, Kaladp0036s0284, Kaladp0081s0189, Kaladp0026s0032, Kaladp0010s0109, Kaladp0052s0006, Kaladp0038s0141, Kaladp0543s0004,
Kaladp0076s0089, Kaladp0058s0394, Kaladp0018s0011, Kaladp0071s0086, Kaladp0043s0156, Kaladp0040s0260, Kaladp0029s0047, Kaladp0016s0174, Kaladp0085s0036, Kaladp0046s0341, Kaladp0011s0648, Kaladp0101s0106, Kaladp0080s0163, Kaladp0095s0276, Kaladp0055s0336, Kaladp0096s0129, Kaladp0055s0282, Kaladp0092s0093, Kaladp0051s0049, Kaladp0003s0153, Kaladp0427s0032, Kaladp0011s0605, Kaladp0040s0717, Kaladp0061s0181, Kaladp0048s0088,
Kaladp0015s0057, Kaladp0045s0064, Kaladp0047s0002, Kaladp0053s0425, Kaladp0032s0115, Kaladp0008s0676, Kaladp0082s0140, Kaladp0058s0584, Kaladp0095s0177, Kaladp0080s0093, Kaladp0071s0113, Kaladp0065s0039, Kaladp0008s0818, Kaladp0010s0228, Kaladp0096s0089, Kaladp0515s0210, Kaladp0011s0349, Kaladp0035s0006, Kaladp0016s0241, Kaladp0081s0172, Kaladp0481s0006, Kaladp0036s0015, Kaladp0011s0783, Kaladp0048s0495, Kaladp0076s0339,
Kaladp0872s0022, Kaladp0028s0084, Kaladp0034s0132, Kaladp0018s0038, Kaladp0045s0462, Kaladp0095s0724, Kaladp0515s0203, Kaladp0039s0068, Kaladp0055s0411, Kaladp0045s0234, Kaladp0058s0260, Kaladp0064s0054, Kaladp0029s0031, Kaladp0747s0008, Kaladp0101s0017, Kaladp0040s0234, Kaladp0063s0057, Kaladp0047s0104, Kaladp0011s0224, Kaladp0011s1195, Kaladp0442s0013, Kaladp0068s0069, Kaladp0034s0006, Kaladp0036s0039, Kaladp0011s0433,
Kaladp0040s0583, Kaladp0015s0198, Kaladp0030s0044, Kaladp0080s0066, Kaladp0060s0145, Kaladp0073s0107, Kaladp0074s0061, Kaladp0066s0005, Kaladp0096s0085, Kaladp0048s0056, Kaladp0550s0033, Kaladp0297s0001, Kaladp0056s0152, Kaladp0076s0398, Kaladp0074s0056, Kaladp0103s0037, Kaladp0008s0372, Kaladp0906s0002, Kaladp0029s0066, Kaladp0095s0296, Kaladp0035s0073, Kaladp0095s0024, Kaladp0053s0610, Kaladp0102s0067, Kaladp0095s0470,
Kaladp0060s0144, Kaladp0095s0429, Kaladp0060s0292, Kaladp0101s0165, Kaladp0055s0291, Kaladp1222s0038, Kaladp0095s0396, Kaladp0071s0398, Kaladp0081s0007, Kaladp0028s0029, Kaladp0076s0379, Kaladp0055s0378, Kaladp0045s0086, Kaladp0071s0097, Kaladp0912s0009, Kaladp0016s0297, Kaladp0056s0005, Kaladp0093s0029, Kaladp0867s0030, Kaladp0488s0006, Kaladp0089s0125, Kaladp0032s0287, Kaladp0033s0166, Kaladp0039s0505, Kaladp0809s0110,
Kaladp0011s0858, Kaladp0007s0034, Kaladp0055s0230, Kaladp0271s0002, Kaladp0036s0291, Kaladp0095s0395, Kaladp0610s0003, Kaladp0878s0023, Kaladp0092s0024, Kaladp0066s0099, Kaladp0094s0137, Kaladp0053s0251, Kaladp0538s0010, Kaladp0056s0051, Kaladp0038s0083, Kaladp0011s1049, Kaladp1245s0001, Kaladp0003s0164, Kaladp0026s0068, Kaladp0067s0101, Kaladp0067s0048, Kaladp0058s0619, Kaladp0040s0084, Kaladp0472s0025, Kaladp0040s0235,
Kaladp0068s0278, Kaladp0011s0861, Kaladp0018s0039, Kaladp0052s0009, Kaladp0008s0571, Kaladp0037s0388, Kaladp0081s0174, Kaladp1305s0004, Kaladp0018s0226, Kaladp0053s0466, Kaladp0005s0035, Kaladp0068s0144, Kaladp0201s0003, Kaladp0032s0374, Kaladp0332s0001, Kaladp0040s0376, Kaladp1030s0001, Kaladp0515s0195, Kaladp0878s0022, Kaladp0088s0078, Kaladp0015s0164, Kaladp0045s0033, Kaladp0878s0045, Kaladp1295s0014, Kaladp0278s0024,
Kaladp0040s0418, Kaladp0039s0731, Kaladp0062s0243, Kaladp0062s0115, Kaladp0010s0041, Kaladp0090s0081, Kaladp0630s0012, Kaladp0039s0498, Kaladp0550s0044, Kaladp0032s0299, Kaladp0053s0582, Kaladp0023s0099, Kaladp0011s0068, Kaladp0038s0078, Kaladp0050s0069, Kaladp0070s0146, Kaladp0042s0236, Kaladp0024s0679, Kaladp0022s0144, Kaladp0052s0020, Kaladp0058s0038, Kaladp0085s0049, Kaladp0057s0086, Kaladp0095s0656, Kaladp0016s0192,
Kaladp0060s0231, Kaladp0020s0166, Kaladp0674s0101, Kaladp0019s0050, Kaladp0878s0025, Kaladp0011s0376, Kaladp0423s0001, Kaladp0039s0203, Kaladp0075s0061, Kaladp0095s0757, Kaladp0816s0001, Kaladp0071s0101, Kaladp0674s0167, Kaladp0034s0054, Kaladp0010s0002, Kaladp0092s0023, Kaladp0055s0094, Kaladp0515s0161, Kaladp0057s0149, Kaladp0001s0124, Kaladp0058s0218, Kaladp0015s0116, Kaladp0008s0848, Kaladp0058s0526, Kaladp0092s0089,
Kaladp0011s1227, Kaladp0045s0089, Kaladp0008s0538, Kaladp0053s0177, Kaladp0011s0187, Kaladp1324s0038, Kaladp1047s0006, Kaladp0088s0038, Kaladp0058s0167, Kaladp0069s0108, Kaladp0733s0001, Kaladp0779s0019, Kaladp0055s0425, Kaladp0060s0351, Kaladp0081s0304, Kaladp0067s0173, Kaladp0088s0020, Kaladp0048s0654, Kaladp0809s0116, Kaladp0015s0044, Kaladp0039s0557, Kaladp0040s0290, Kaladp0065s0020, Kaladp0101s0319, Kaladp0011s0584,
Kaladp0427s0025, Kaladp0006s0003, Kaladp0039s0711, Kaladp0053s0422, Kaladp0009s0022, Kaladp0086s0047, Kaladp0071s0094, Kaladp0024s0249, Kaladp0058s0307, Kaladp1222s0074, Kaladp0088s0109, Kaladp0015s0031, Kaladp0092s0025, Kaladp0034s0067, Kaladp0048s0528, Kaladp0348s0003, Kaladp0039s0225, Kaladp0080s0076, Kaladp0515s0118, Kaladp0097s0002, Kaladp0024s0117, Kaladp0520s0005, Kaladp0032s0321, Kaladp0048s0288, Kaladp0018s0313,
Kaladp0024s0506, Kaladp0095s0762, Kaladp0016s0343, Kaladp0101s0206, Kaladp0056s0103, Kaladp0020s0073, Kaladp0050s0285, Kaladp0863s0034, Kaladp0008s0386, Kaladp0024s0472, Kaladp0058s0080, Kaladp0060s0129, Kaladp0039s0673, Kaladp0019s0147, Kaladp0030s0058, Kaladp0010s0093, Kaladp0029s0073, Kaladp0024s0978, Kaladp0006s0025, Kaladp0046s0259, Kaladp0067s0095, Kaladp0036s0105, Kaladp0060s0356, Kaladp0060s0061, Kaladp0091s0149,
Kaladp0010s0055, Kaladp0073s0049, Kaladp1144s0005, Kaladp1222s0075, Kaladp0053s0601, Kaladp0496s0018, Kaladp0001s0210, Kaladp0064s0017, Kaladp0038s0079, Kaladp0168s0009, Kaladp0024s0421, Kaladp0033s0066, Kaladp0061s0006, Kaladp0020s0025, Kaladp0053s0426, Kaladp0011s0272, Kaladp0046s0036, Kaladp0058s0133, Kaladp0073s0005, Kaladp0098s0054, Kaladp0037s0204, Kaladp0081s0312, Kaladp0674s0069, Kaladp0008s0274, Kaladp0056s0057,
Kaladp0007s0066, Kaladp1322s0001, Kaladp0001s0265, Kaladp0022s0105, Kaladp0064s0126, Kaladp0045s0350, Kaladp0081s0061, Kaladp0015s0016, Kaladp0039s0531, Kaladp0038s0048, Kaladp0082s0103, Kaladp0023s0088, Kaladp0095s0657, Kaladp0016s0214, Kaladp0024s0211, Kaladp0048s0554, Kaladp0043s0192, Kaladp0232s0002, Kaladp0037s0146, Kaladp0067s0166, Kaladp0008s0550, Kaladp0018s0135, Kaladp0055s0438, Kaladp0045s0162, Kaladp0771s0001,
Kaladp0062s0162, Kaladp0048s0787, Kaladp0045s0217, Kaladp0048s0230, Kaladp0674s0103, Kaladp0032s0165, Kaladp0029s0150, Kaladp0083s0089, Kaladp0080s0008, Kaladp0032s0342, Kaladp0476s0012, Kaladp0024s0914, Kaladp0418s0030, Kaladp0068s0133, Kaladp0009s0043, Kaladp0024s0430, Kaladp0018s0075, Kaladp0016s0272, Kaladp0073s0136, Kaladp0075s0006, Kaladp0059s0115, Kaladp0055s0270, Kaladp0538s0018, Kaladp0012s0031, Kaladp0011s1166,
Kaladp0048s0498, Kaladp0061s0010, Kaladp0008s0518, Kaladp0032s0372, Kaladp0071s0035, Kaladp0093s0152, Kaladp0087s0038, Kaladp0008s0752, Kaladp0031s0075, Kaladp0070s0120, Kaladp0011s0504, Kaladp0002s0030, Kaladp0060s0052, Kaladp0083s0041, Kaladp0038s0138, Kaladp0008s0285, Kaladp0022s0164, Kaladp0095s0533, Kaladp0101s0019, Kaladp0039s0713, Kaladp0043s0105, Kaladp1147s0001, Kaladp0016s0217, Kaladp0058s0018, Kaladp0003s0161,
Kaladp0039s0526, Kaladp0040s0552, Kaladp0067s0073, Kaladp0071s0205, Kaladp0050s0307, Kaladp0056s0049, Kaladp0095s0032, Kaladp0589s0013, Kaladp0087s0147, Kaladp0092s0036, Kaladp0063s0032, Kaladp0019s0069, Kaladp0036s0031, Kaladp0001s0036, Kaladp0247s0015, Kaladp0098s0078, Kaladp0038s0100, Kaladp0015s0030, Kaladp0056s0060, Kaladp0031s0097, Kaladp0036s0264, Kaladp0031s0122, Kaladp0024s0102, Kaladp0457s0010, Kaladp0024s0238,
Kaladp0168s0013, Kaladp0047s0131, Kaladp0050s0050, Kaladp0095s0060, Kaladp0101s0061, Kaladp0089s0131, Kaladp0037s0222, Kaladp0101s0018, Kaladp0071s0241, Kaladp0095s0661, Kaladp0079s0191, Kaladp0095s0570, Kaladp0057s0084, Kaladp0065s0056, Kaladp0009s0047, Kaladp0007s0017, Kaladp0042s0041, Kaladp1129s0023, Kaladp1304s0006, Kaladp0053s0549, Kaladp0058s0322, Kaladp0734s0005, Kaladp0033s0030, Kaladp0912s0001, Kaladp0024s0635,
Kaladp0045s0206, Kaladp0055s0292, Kaladp0048s0661, Kaladp0038s0081, Kaladp0009s0061, Kaladp0008s0539, Kaladp0395s0003, Kaladp0048s0699, Kaladp0048s0721, Kaladp0015s0196, Kaladp0033s0134, Kaladp0002s0045, Kaladp0021s0091, Kaladp0047s0024, Kaladp0048s0675, Kaladp0091s0184, Kaladp0011s1066, Kaladp0972s0006, Kaladp0053s0403, Kaladp0100s0093, Kaladp0044s0106, Kaladp0008s0254, Kaladp0093s0034, Kaladp0093s0146, Kaladp0032s0366,
Kaladp0007s0055, Kaladp0037s0124, Kaladp0046s0143, Kaladp0102s0033, Kaladp0069s0103, Kaladp0071s0024, Kaladp0016s0205, Kaladp0068s0023, Kaladp0071s0324, Kaladp0046s0108, Kaladp0071s0020, Kaladp0045s0019, Kaladp0060s0167, Kaladp0039s0707, Kaladp0048s0793, Kaladp0002s0105, Kaladp0092s0191, Kaladp0081s0330, Kaladp0098s0075, Kaladp0060s0421, Kaladp0062s0161, Kaladp0029s0070, Kaladp0053s0307, Kaladp0606s0017, Kaladp0019s0078,
Kaladp0084s0022, Kaladp0008s0258, Kaladp0070s0124, Kaladp0008s0638, Kaladp0032s0120, Kaladp0048s0703, Kaladp0086s0052, Kaladp0014s0031, Kaladp0039s0469, Kaladp0095s0404, Kaladp0081s0259, Kaladp0039s0468, Kaladp0095s0228, Kaladp0674s0086, Kaladp0024s0873, Kaladp0045s0465, Kaladp0035s0039, Kaladp0674s0174, Kaladp0049s0034, Kaladp0047s0185, Kaladp0011s1089, Kaladp0044s0012, Kaladp0048s0959, Kaladp0809s0025, Kaladp0095s0251,
Kaladp0053s0178, Kaladp0101s0272, Kaladp0014s0038, Kaladp0515s0058, Kaladp0076s0247, Kaladp0071s0376, Kaladp0095s0654, Kaladp0872s0039, Kaladp0151s0002, Kaladp0011s0392, Kaladp0059s0023, Kaladp0048s0878, Kaladp0071s0317, Kaladp0427s0020, Kaladp0062s0208, Kaladp0048s0660, Kaladp0628s0001, Kaladp0018s0150, Kaladp0053s0515, Kaladp0072s0061, Kaladp0087s0030, Kaladp0031s0069, Kaladp0867s0047, Kaladp0076s0415, Kaladp0007s0039,
Kaladp0029s0019, Kaladp0034s0096, Kaladp0011s0004, Kaladp0068s0077, Kaladp0030s0097, Kaladp0073s0007, Kaladp0045s0381, Kaladp0008s0537, Kaladp0748s0043, Kaladp0011s1031, Kaladp0067s0254, Kaladp0018s0024, Kaladp0084s0011, Kaladp0043s0163, Kaladp0001s0116, Kaladp0033s0240, Kaladp0024s0990, Kaladp0068s0312, Kaladp0039s0192, Kaladp0095s0178, Kaladp0048s0547, Kaladp0381s0002, Kaladp0089s0042, Kaladp1006s0007, Kaladp0095s0785,
Kaladp0040s0220, Kaladp0515s0182, Kaladp0018s0184, Kaladp0867s0028, Kaladp0008s0290, Kaladp0048s0896, Kaladp0040s0532, Kaladp0003s0035, Kaladp0089s0124, Kaladp0024s0060, Kaladp0079s0088, Kaladp0006s0129, Kaladp0033s0243, Kaladp0008s0528, Kaladp0550s0045, Kaladp0059s0350, Kaladp0059s0015, Kaladp0102s0027, Kaladp0167s0005, Kaladp0003s0114, Kaladp0019s0020, Kaladp0008s0882, Kaladp0101s0082, Kaladp0055s0316, Kaladp0074s0036,
Kaladp0906s0006, Kaladp0058s0341, Kaladp0071s0169, Kaladp0520s0019, Kaladp0093s0031, Kaladp0024s0498, Kaladp0043s0120, Kaladp0058s0063, Kaladp0110s0007, Kaladp0062s0021, Kaladp0047s0065, Kaladp0039s0370, Kaladp0071s0160, Kaladp0005s0011, Kaladp0008s0902, Kaladp0008s0529, Kaladp0055s0289, Kaladp0051s0086, Kaladp0069s0065, Kaladp0095s0061, Kaladp0056s0025, Kaladp0037s0006, Kaladp0131s0024, Kaladp0538s0016, Kaladp0087s0114,
Kaladp0045s0178, Kaladp0674s0151, Kaladp0081s0280, Kaladp0011s1040, Kaladp0807s0005, Kaladp0081s0063, Kaladp0039s0081, Kaladp0045s0379, Kaladp0032s0260, Kaladp0877s0001, Kaladp0040s0440, Kaladp0032s0283, Kaladp0747s0020, Kaladp0008s0786, Kaladp0395s0025, Kaladp0087s0113, Kaladp0053s0389, Kaladp0011s1299, Kaladp0040s0222, Kaladp0012s0022, Kaladp0748s0039, Kaladp0045s0298, Kaladp0033s0197, Kaladp0515s0156, Kaladp0037s0043,
Kaladp0095s0344, Kaladp0023s0100, Kaladp0059s0307, Kaladp0037s0337, Kaladp0066s0016, Kaladp0010s0202, Kaladp0016s0137, Kaladp0024s0405, Kaladp0039s0686, Kaladp0081s0008, Kaladp0058s0289, Kaladp0040s0365, Kaladp0058s0141, Kaladp0095s0432, Kaladp0091s0061, Kaladp0053s0418, Kaladp0055s0324, Kaladp0022s0131, Kaladp0024s0928, Kaladp0048s0322, Kaladp0046s0246, Kaladp0926s0013, Kaladp0045s0480, Kaladp0066s0090, Kaladp0026s0015,
Kaladp0058s0002, Kaladp0640s0004, Kaladp0012s0082, Kaladp0081s0413, Kaladp0005s0042, Kaladp0015s0193, Kaladp0087s0179, Kaladp0058s0177, Kaladp0036s0301, Kaladp0060s0274, Kaladp0047s0091, Kaladp0010s0018, Kaladp0021s0048, Kaladp0011s1190, Kaladp0024s0779, Kaladp0095s0414, Kaladp0011s0725, Kaladp0048s0622, Kaladp0024s0488, Kaladp0048s0673, Kaladp0877s0005, Kaladp0048s0590, Kaladp0457s0009, Kaladp0014s0005, Kaladp0076s0330,
Kaladp1217s0001, Kaladp0028s0095, Kaladp0003s0098, Kaladp0048s0579, Kaladp0442s0046, Kaladp0057s0010, Kaladp0674s0039, Kaladp0059s0025, Kaladp0058s0181, Kaladp1319s0015, Kaladp0070s0095, Kaladp0053s0019, Kaladp0027s0001, Kaladp0096s0061, Kaladp0039s0205, Kaladp0031s0045, Kaladp0033s0209, Kaladp0048s0299, Kaladp0772s0002, Kaladp0055s0325, Kaladp0018s0118, Kaladp0032s0180, Kaladp0071s0036, Kaladp0062s0078, Kaladp0020s0136,
Kaladp1129s0016, Kaladp0094s0099, Kaladp0033s0341, Kaladp0051s0026, Kaladp0016s0330, Kaladp0083s0006, Kaladp0018s0294, Kaladp0050s0250, Kaladp0022s0092, Kaladp0047s0071, Kaladp0630s0040, Kaladp0011s0126, Kaladp0605s0002, Kaladp1241s0005, Kaladp0033s0106, Kaladp0072s0062, Kaladp0041s0033, Kaladp0058s0342, Kaladp1207s0004, Kaladp0053s0400, Kaladp0010s0179, Kaladp0037s0325, Kaladp0022s0175, Kaladp0008s0663, Kaladp0047s0072,
Kaladp0037s0335, Kaladp0071s0104, Kaladp0054s0072, Kaladp0071s0184, Kaladp0054s0008, Kaladp0055s0218, Kaladp0010s0023, Kaladp0070s0145, Kaladp0005s0059, Kaladp0095s0401, Kaladp0037s0042, Kaladp0055s0079, Kaladp0052s0004, Kaladp0442s0006, Kaladp0022s0151, Kaladp0024s0002, Kaladp0048s0538, Kaladp0057s0017, Kaladp0037s0413, Kaladp0048s0453, Kaladp0032s0403, Kaladp0026s0008, Kaladp0022s0085, Kaladp0036s0221, Kaladp0095s0164,
Kaladp0046s0021, Kaladp0024s0471, Kaladp0058s0607, Kaladp0022s0058, Kaladp0674s0144, Kaladp0058s0418, Kaladp0027s0066, Kaladp0036s0217, Kaladp0068s0244, Kaladp0040s0380, Kaladp0016s0169, Kaladp0666s0019, Kaladp0071s0365, Kaladp0095s0857, Kaladp0032s0294, Kaladp0059s0186, Kaladp0019s0018, Kaladp0092s0220, Kaladp0068s0273, Kaladp0009s0060, Kaladp0040s0199, Kaladp0045s0528, Kaladp0033s0151, Kaladp0022s0222, Kaladp0018s0154,
Kaladp0035s0033, Kaladp0011s0062, Kaladp0050s0043, Kaladp0062s0028, Kaladp1129s0043, Kaladp0101s0281, Kaladp0037s0196, Kaladp0098s0017, Kaladp0060s0313, Kaladp0101s0134, Kaladp0053s0132, Kaladp0058s0014, Kaladp0098s0014, Kaladp0086s0043, Kaladp0038s0066, Kaladp0011s0266, Kaladp0071s0032, Kaladp0066s0039, Kaladp0051s0104, Kaladp0043s0080, Kaladp0088s0083, Kaladp0048s0061, Kaladp0044s0042, Kaladp0091s0143, Kaladp0036s0190,
Kaladp0068s0044, Kaladp0039s0242, Kaladp0033s0007, Kaladp0024s0555, Kaladp0061s0119, Kaladp0008s0509, Kaladp1262s0003, Kaladp0081s0355, Kaladp0046s0154, Kaladp0081s0386, Kaladp0024s0200, Kaladp0032s0295, Kaladp0029s0158, Kaladp0071s0163, Kaladp0071s0119, Kaladp0045s0111, Kaladp0515s0237, Kaladp0756s0003, Kaladp0098s0236, Kaladp0101s0252, Kaladp0010s0182, Kaladp0032s0040, Kaladp0059s0047, Kaladp0034s0038, Kaladp0082s0191,
Kaladp0010s0070, Kaladp0010s0064, Kaladp0808s0019, Kaladp0048s0167, Kaladp1262s0012, Kaladp0071s0087, Kaladp0022s0029, Kaladp0075s0072, Kaladp0060s0055, Kaladp0042s0233, Kaladp0046s0142, Kaladp0045s0399, Kaladp0008s0540, Kaladp0095s0717, Kaladp0052s0003, Kaladp0003s0140, Kaladp0015s0049, Kaladp0037s0323, Kaladp0048s0974, Kaladp0442s0036, Kaladp0040s0732, Kaladp0008s0490, Kaladp0060s0248, Kaladp0840s0022, Kaladp0002s0108,
Kaladp0068s0045, Kaladp0030s0067, Kaladp0093s0041, Kaladp0011s0404, Kaladp0024s0839, Kaladp0011s1146, Kaladp0102s0020, Kaladp0045s0518, Kaladp0088s0119, Kaladp0840s0023, Kaladp0930s0002, Kaladp0059s0196, Kaladp0058s0291, Kaladp0016s0225, Kaladp0058s0458, Kaladp0089s0044, Kaladp0093s0049, Kaladp0081s0064, Kaladp0099s0074, Kaladp0084s0098, Kaladp0028s0089, Kaladp0039s0676, Kaladp1308s0001, Kaladp0032s0282, Kaladp0062s0132,
Kaladp0734s0004, Kaladp0019s0122, Kaladp0093s0163, Kaladp0040s0385, Kaladp0001s0316, Kaladp0096s0019, Kaladp0068s0076, Kaladp0016s0362, Kaladp0091s0171, Kaladp0058s0364, Kaladp0022s0050, Kaladp0008s0794, Kaladp0058s0430, Kaladp0036s0062, Kaladp0058s0034, Kaladp0048s0515, Kaladp0011s1200, Kaladp0083s0009, Kaladp0053s0358, Kaladp0075s0044, Kaladp0080s0102, Kaladp0098s0241, Kaladp0060s0283, Kaladp0803s0001, Kaladp0076s0392,
Kaladp0024s0243, Kaladp0068s0360, Kaladp0070s0039, Kaladp0058s0348, Kaladp0036s0123, Kaladp0024s0564, Kaladp0068s0271, Kaladp0032s0116, Kaladp0039s0219, Kaladp0008s0407, Kaladp1047s0010, Kaladp0424s0003, Kaladp0081s0043, Kaladp0044s0046, Kaladp1319s0035, Kaladp0037s0247, Kaladp0010s0119, Kaladp0060s0491, Kaladp0032s0068, Kaladp0010s0162, Kaladp0079s0017, Kaladp0090s0068, Kaladp0011s0521, Kaladp0071s0383, Kaladp0608s0002,
Kaladp1222s0017, Kaladp0192s0003, Kaladp0039s0659, Kaladp0082s0040, Kaladp0058s0233, Kaladp0037s0018, Kaladp0016s0287, Kaladp0095s0501, Kaladp0051s0041, Kaladp0039s0250, Kaladp0101s0096, Kaladp0050s0197, Kaladp0630s0017, Kaladp0024s0296, Kaladp1246s0007, Kaladp0032s0276, Kaladp0096s0052, Kaladp0079s0052, Kaladp1129s0006, Kaladp0037s0458, Kaladp0037s0194, Kaladp0059s0190, Kaladp0053s0508, Kaladp0059s0312, Kaladp0262s0031,
Kaladp0416s0003, Kaladp0809s0048, Kaladp0058s0457, Kaladp0053s0669, Kaladp0011s0267, Kaladp0086s0034, Kaladp0005s0058, Kaladp0094s0113, Kaladp0172s0032, Kaladp0039s0476, Kaladp0050s0268, Kaladp0779s0009, Kaladp0023s0066, Kaladp0070s0058, Kaladp0020s0145, Kaladp0041s0026, Kaladp0040s0238, Kaladp0024s0164, Kaladp0964s0019, Kaladp0566s0003, Kaladp0030s0116, Kaladp0076s0284, Kaladp0043s0147, Kaladp0607s0039, Kaladp0064s0096,
Kaladp0042s0270, Kaladp0030s0151, Kaladp0093s0022, Kaladp0053s0263, Kaladp0011s1167, Kaladp0011s0994, Kaladp0048s0314, Kaladp0026s0023, Kaladp0042s0047, Kaladp0081s0245, Kaladp0011s0434, Kaladp0046s0116, Kaladp0055s0229, Kaladp0032s0246, Kaladp0092s0041, Kaladp0069s0004, Kaladp0010s0046, Kaladp0098s0198, Kaladp0024s0099, Kaladp0921s0001, Kaladp0011s0481, Kaladp1113s0001, Kaladp0395s0027, Kaladp0011s0583, Kaladp0024s0621,
Kaladp0001s0085, Kaladp0674s0028, Kaladp0040s0158, Kaladp0012s0042, Kaladp0042s0011, Kaladp0101s0135, Kaladp0098s0208, Kaladp0056s0108, Kaladp0034s0226, Kaladp0098s0082, Kaladp0080s0017, Kaladp0078s0026, Kaladp0023s0067, Kaladp0040s0545, Kaladp0071s0019, Kaladp0029s0161, Kaladp0047s0009, Kaladp0011s1009, Kaladp0066s0116, Kaladp0046s0291, Kaladp0059s0035, Kaladp0095s0235, Kaladp0055s0499, Kaladp0791s0006, Kaladp0098s0275,
Kaladp0024s0720, Kaladp0053s0181, Kaladp0076s0346, Kaladp0053s0687, Kaladp0081s0279, Kaladp0058s0094, Kaladp0008s0900, Kaladp0040s0253, Kaladp0001s0193, Kaladp0930s0007, Kaladp0008s0491, Kaladp0095s0009, Kaladp0081s0396, Kaladp1241s0001, Kaladp0809s0136, Kaladp0046s0090, Kaladp0032s0303, Kaladp0035s0087, Kaladp0071s0400, Kaladp0039s0274, Kaladp0042s0078, Kaladp0011s1230, Kaladp0068s0268, Kaladp0836s0004, Kaladp1262s0009,
Kaladp0867s0038, Kaladp0055s0126, Kaladp0007s0048, Kaladp0029s0116, Kaladp0095s0829, Kaladp0081s0338, Kaladp0871s0001, Kaladp0262s0033, Kaladp0095s0153, Kaladp0070s0041, Kaladp0071s0016, Kaladp0101s0210, Kaladp0044s0065, Kaladp0095s0219, Kaladp0045s0213, Kaladp0043s0210, Kaladp0055s0043, Kaladp0055s0256, Kaladp0023s0002, Kaladp0096s0051, Kaladp0090s0046, Kaladp0070s0103, Kaladp0055s0113, Kaladp0012s0062, Kaladp0423s0005

Regulon: Kaladp0039s0495 targets
